A KEGG organism pathway
Organism: Vagococcus carniphilus (Prokaryotes > Bacteria > Bacilli > Vagococcus)
Derived from the reference map by orthology, which does not show that the pathway is active here.

## Reactions
N4-Acetylaminobutanal => 4-Acetamidobutanoate. N4-Acetylaminobutanal + NAD+ + H2O <=> 4-Acetamidobutanoate + NADH + H+ (R05050, EC 1.2.1.3). Catalysed by aldehyde dehydrogenase (NAD+): H9L18_05675, H9L18_06680.
(S)-1-Pyrroline-5-carboxylate <=> L-Proline. L-Proline + NADP+ <=> (S)-1-Pyrroline-5-carboxylate + NADPH + H+ (R01251, EC 1.5.1.2). Catalysed by pyrroline-5-carboxylate reductase: proC (H9L18_06710).
(S)-1-Pyrroline-5-carboxylate <=> L-Proline. L-Proline + NAD+ <=> (S)-1-Pyrroline-5-carboxylate + NADH + H+ (R01248, EC 1.5.1.2). Catalysed by pyrroline-5-carboxylate reductase: proC.
L-Arginine => L-Ornithine. L-Arginine + H2O <=> L-Ornithine + Urea (R00551, EC 3.5.3.1). Catalysed by arginase: H9L18_11910.
4-Guanidinobutanamide => 4-Guanidinobutanoate. 4-Guanidinobutanamide + H2O <=> 4-Guanidinobutanoate + Ammonia (R03180, EC 3.5.1.4). Catalysed by amidase: H9L18_07105, H9L18_12135.
Agmatine => N-Carbamoylputrescine. Agmatine + H2O <=> N-Carbamoylputrescine + Ammonia (R01416, EC 3.5.3.12). Catalysed by agmatine deiminase: H9L18_11045.
4-Aminobutyraldehyde => 4-Aminobutanoate. 4-Aminobutyraldehyde + NADP+ + H2O <=> 4-Aminobutanoate + NADPH + H+ (R01986, EC 1.2.1.3). Catalysed by aldehyde dehydrogenase (NAD+): H9L18_05675, H9L18_06680.
4-Aminobutyraldehyde => 4-Aminobutanoate. 4-Aminobutyraldehyde + NAD+ + H2O <=> 4-Aminobutanoate + NADH + H+ (R02549, EC 1.2.1.3). Catalysed by aldehyde dehydrogenase (NAD+): H9L18_05675, H9L18_06680.
Putrescine => N-Acetylputrescine. Acetyl-CoA + Putrescine <=> CoA + N-Acetylputrescine (R01154, EC 2.3.1.57). Catalysed by diamine N-acetyltransferase: H9L18_12300, H9L18_12325, H9L18_13605.
L-1-Pyrroline-3-hydroxy-5-carboxylate => Hydroxyproline. Hydroxyproline + NAD+ <=> L-1-Pyrroline-3-hydroxy-5-carboxylate + NADH + H+ (R03291, EC 1.5.1.2). Catalysed by pyrroline-5-carboxylate reductase: proC.
L-1-Pyrroline-3-hydroxy-5-carboxylate => Hydroxyproline. Hydroxyproline + NADP+ <=> L-1-Pyrroline-3-hydroxy-5-carboxylate + NADPH + H+ (R03293, EC 1.5.1.2). Catalysed by pyrroline-5-carboxylate reductase: proC.
L-Proline <=> D-Proline (R01255, EC 5.1.1.4). Catalysed by proline racemase: H9L18_10960.
D-Proline => 5-Aminopentanoate. 5-Aminopentanoate <=> D-Proline (R02825, EC 1.21.4.1, 1.4.1.12). Catalysed by D-proline reductase (dithiol) PrdA: prdA (H9L18_10985); D-proline reductase (dithiol) PrdB: prdB (H9L18_10975); 2,4-diaminopentanoate dehydrogenase: H9L18_06400.
Peptide => L-Proline. Peptide + H2O <=> L-Proline + Peptide (R00135, EC 3.4.11.5). Catalysed by proline iminopeptidase: H9L18_04910.

## Compounds on the reference map, across all species
Peptide; S-Adenosyl-L-methionine; Pyruvate; L-Glutamate; Glyoxylate; L-Arginine; L-Ornithine; Urea; Putrescine; L-Proline; Agmatine; Sarcosine; p-Coumaroyl-CoA; Creatine; Spermidine; 4-Aminobutanoate; Feruloyl-CoA; 5-Aminopentanoate; N-Carbamoylputrescine; L-Aspartate 4-semialdehyde; Nitric oxide; 4-Aminobutyraldehyde; Guanidinoacetate; Spermine; D-Proline; Creatinine; Homocarnosine; 1,3-Diaminopropane; 4-Guanidinobutanoate; N-Carbamoylsarcosine; 5-Amino-2-oxopentanoic acid; S-Adenosylmethioninamine; Hydroxyproline; L-Glutamate 5-semialdehyde; N-Acetyl-L-glutamate 5-semialdehyde; Nopaline; Phosphocreatine; N-Methylhydantoin; 4-Guanidinobutanal; N-Acetylputrescine; 4-Acetamidobutanoate; 4-Guanidinobutanamide; Phosphoguanidinoacetate; L-Glutamyl 5-phosphate; N2-Succinyl-L-arginine; Norspermidine; N2-Succinyl-L-ornithine; 1-Pyrroline-2-carboxylate; 5-Guanidino-2-oxopentanoate; (S)-1-Pyrroline-5-carboxylate; Octopine; L-1-Pyrroline-3-hydroxy-5-carboxylate; trans-3-Hydroxy-L-proline; N-Succinyl-L-glutamate; N-Succinyl-L-glutamate 5-semialdehyde; N(omega)-Hydroxyarginine; N4-Acetylaminobutanal; L-4-Hydroxyglutamate semialdehyde; L-Arginine phosphate; (4R)-4-Hydroxy-2-oxoglutarate; L-erythro-4-Hydroxyglutamate; Feruloylputrescine; gamma-L-Glutamylputrescine; gamma-Glutamyl-gamma-aminobutyraldehyde; 4-(L-gamma-Glutamylamino)butanoate; Carboxyspermidine; Carboxynorspermidine; p-Coumaroylputrescine; cis-3-Hydroxy-L-proline; N1-(3-Aminopropyl)agmatine; N1-[(S)-3-amino-3-carboxypropyl]agmatine

The pathway described above: Arginine and proline metabolism - Vagococcus carniphilus
KEGG pathway vcp00330
Class: Metabolism > Amino acid metabolism

## Related pathways
Citrate cycle (TCA cycle); Arginine biosynthesis; Alanine, aspartate and glutamate metabolism; Glycine, serine and threonine metabolism; Cysteine and methionine metabolism; Lysine degradation; beta-Alanine metabolism; D-Amino acid metabolism; Glutathione metabolism; Glyoxylate and dicarboxylate metabolism; Butanoate metabolism; Pantothenate and CoA biosynthesis
